MapMan bin: Secondary metabolism > terpenoids > carotenoid biosynthesis > xanthophylls > carotenoid hydroxylase activities > carotenoid beta-ring hydroxylase (LUT5)
Species: Vanilla planifolia
Database: MapMan bin assignment (PLAZA 5.0)
Identifier: 9.1.6.2.1.2
Parent bin: Secondary metabolism > terpenoids > carotenoid biosynthesis > xanthophylls > carotenoid hydroxylase activities

Genes assigned to this bin (1):
- HPP92_003369
